Pentose and glucuronate interconversions - Collinsella aerofaciens
KEGG pathway caer00040
Organism: Collinsella aerofaciens (Prokaryotes > Bacteria > Actinomycetota > Collinsella)
Derived from the reference map by orthology, which does not show that the pathway is active here.
Class: Metabolism > Carbohydrate metabolism

[Galacturonate degradation, bacteria, galacturonate => pyruvate + glyceraldehyde-3P (module M00631, complete in this genome)]
Step 1: D-Galacturonate <=> D-Tagaturonate (R01983, EC 5.3.1.12). Catalysed by glucuronate isomerase: CSV91_09350.
Step 2: D-Tagaturonate => D-Altronate. D-Altronate + NAD+ <=> D-Tagaturonate + NADH + H+ (R02555, EC 1.1.1.58). Catalysed by tagaturonate reductase: CSV91_09355.
Step 3: D-Altronate => 2-Dehydro-3-deoxy-D-gluconate. D-Altronate <=> 2-Dehydro-3-deoxy-D-gluconate + H2O (R01540, EC 4.2.1.7). Catalysed by altronate hydrolase: CSV91_09360.
Step 4: 2-Dehydro-3-deoxy-D-gluconate <=> 2-Dehydro-3-deoxy-6-phospho-D-gluconate. ATP + 2-Dehydro-3-deoxy-D-gluconate <=> ADP + 2-Dehydro-3-deoxy-6-phospho-D-gluconate (R01541, EC 2.7.1.45). Catalysed by 2-dehydro-3-deoxygluconokinase: CSV91_09425.
Step 5: 2-Dehydro-3-deoxy-6-phospho-D-gluconate <=> Pyruvate + D-Glyceraldehyde 3-phosphate. 2-Dehydro-3-deoxy-6-phospho-D-gluconate <=> D-Glyceraldehyde 3-phosphate + Pyruvate (R05605, EC 4.1.2.14). Catalysed by 2-dehydro-3-deoxyphosphogluconate aldolase / (4S)-4-hydroxy-2-oxoglutarate aldolase: CSV91_09420.

[Further reactions]
* D-Glucose 1-phosphate => UDP-glucose. UTP + D-Glucose 1-phosphate <=> Diphosphate + UDP-glucose (R00289, EC 2.7.7.9). Catalysed by UTP--glucose-1-phosphate uridylyltransferase: CSV91_05340.
* D-Glucuronate <=> D-Fructuronate (R01482, EC 5.3.1.12). Catalysed by glucuronate isomerase: CSV91_09350.
* L-Xylulose <=> L-Xylulose 1-phosphate. ATP + L-Xylulose <=> ADP + L-Xylulose 1-phosphate (R01902, EC 2.7.1.5). Catalysed by rhamnulokinase: CSV91_07355.
* L-Xylulose 1-phosphate <=> Glycerone phosphate + Glycolaldehyde (R01785, EC 4.1.2.19). Catalysed by rhamnulose-1-phosphate aldolase: CSV91_07350.
* D-Ribulose 5-phosphate <=> D-Xylulose 5-phosphate (R01529, EC 5.1.3.1). Catalysed by ribulose-phosphate 3-epimerase: CSV91_03050.
* L-Arabinose <=> L-Ribulose (R01761, EC 5.3.1.4). Catalysed by L-arabinose isomerase: CSV91_07345.

[Modules complete in this genome]
* Galacturonate degradation, bacteria, galacturonate => pyruvate + glyceraldehyde-3P (M00631)
